Cell Envelope Biosynthesis in Negativibacillus massiliensis Marseille P3213
Subsystem of EMBL GEMs Negativibacillus massiliensis Marseille P3213, a genome-scale metabolic model of Negativibacillus massiliensis Marseille P3213. It holds 89 reactions and 28 genes.
The model file names no subsystems; reactions are grouped by the subsystem or pathway that their identifiers have in BiGG, VMH, KEGG or MetaCyc, so a group may be only a fragment of its pathway.

- Acetoacetyl-ACP + H+ + NADPH <=> (3R)-3-Hydroxyacyl-[acyl-carrier protein] + NADP+ in the cytosol. 3-oxoacyl-[acyl-carrier-protein] reductase (n-C4:0) (EC 1.1.1.100), encoded by BQ5375_RS11135 or fabG.
- (3R)-3-Hydroxyacyl-[acyl-carrier protein] => But-2-enoyl-[acyl-carrier protein] + H2O in the cytosol. 3-hydroxyacyl-[acyl-carrier-protein] dehydratase (n-C4:0) (EC 4.2.1.58), encoded by fabZ.
- But-2-enoyl-[acyl-carrier protein] + H+ + NADH => Butyryl-ACP (n-C4:0ACP) + NAD+ in the cytosol. Enoyl-[acyl-carrier-protein] reductase (NADH) (n-C4:0) (EC 2.3.1.-), encoded by fabK.
- Butyryl-ACP (n-C4:0ACP) + H+ + Malonyl-[acyl-carrier protein] => 3-Oxohexanoyl-[acyl-carrier protein] + Acyl carrier protein + CO2 in the cytosol. 3-oxoacyl-[acyl-carrier-protein] synthase (n-C6:0) (EC 2.3.1.86), encoded by BQ5375_RS13290 or fabF.
- 3-Oxohexanoyl-[acyl-carrier protein] + H+ + NADPH <=> (R)-3-Hydroxyhexanoyl-[acyl-carrier protein] + NADP+ in the cytosol. 3-oxoacyl-[acyl-carrier-protein] reductase (n-C6:0) (EC 2.3.1.86), encoded by BQ5375_RS11135 or fabG.
- (R)-3-Hydroxyhexanoyl-[acyl-carrier protein] => H2O + Trans-Hex-2-enoyl-[acyl-carrier protein] in the cytosol. 3-hydroxyacyl-[acyl-carrier-protein] dehydratase (n-C6:0) (EC 4.2.1.59), encoded by fabZ.
- H+ + NADH + Trans-Hex-2-enoyl-[acyl-carrier protein] => Hexanoyl-ACP (n-C6:0ACP) + NAD+ in the cytosol. Enoyl-[acyl-carrier-protein] reductase (NADH) (n-C6:0) (EC 2.3.1.-), encoded by fabK.
- H+ + Hexanoyl-ACP (n-C6:0ACP) + Malonyl-[acyl-carrier protein] => 3-Oxooctanoyl-[acyl-carrier protein] + Acyl carrier protein + CO2 in the cytosol. 3-oxoacyl-[acyl-carrier-protein] synthase (n-C8:0) (EC 2.3.1.86), encoded by BQ5375_RS13290 or fabF.
- 3-Oxooctanoyl-[acyl-carrier protein] + H+ + NADPH <=> (R)-3-Hydroxyoctanoyl-[acyl-carrier protein] + NADP+ in the cytosol. 3-oxoacyl-[acyl-carrier-protein] reductase (n-C8:0) (EC 2.3.1.86), encoded by BQ5375_RS11135 or fabG.
- (R)-3-Hydroxyoctanoyl-[acyl-carrier protein] => H2O + Trans-Oct-2-enoyl-[acyl-carrier protein] in the cytosol. 3-hydroxyacyl-[acyl-carrier-protein] dehydratase (n-C8:0) (EC 4.2.1.59), encoded by fabZ.
- H+ + NADH + Trans-Oct-2-enoyl-[acyl-carrier protein] => NAD+ + Octanoyl-ACP (n-C8:0ACP) in the cytosol. Enoyl-[acyl-carrier-protein] reductase (NADH) (n-C8:0) (EC 2.3.1.-), encoded by fabK.
- H+ + Malonyl-[acyl-carrier protein] + Octanoyl-ACP (n-C8:0ACP) => 3-Oxodecanoyl-[acyl-carrier protein] + Acyl carrier protein + CO2 in the cytosol. 3-oxoacyl-[acyl-carrier-protein] synthase (n-C10:0) (EC 2.3.1.86), encoded by BQ5375_RS13290 or fabF.
- 3-Oxodecanoyl-[acyl-carrier protein] + H+ + NADPH <=> (R)-3-Hydroxydecanoyl-[acyl-carrier protein] + NADP+ in the cytosol. 3-oxoacyl-[acyl-carrier-protein] reductase (n-C10:0) (EC 2.3.1.86), encoded by BQ5375_RS11135 or fabG.
- (R)-3-Hydroxydecanoyl-[acyl-carrier protein] => H2O + Trans-Dec-2-enoyl-[acyl-carrier protein] in the cytosol. 3-hydroxyacyl-[acyl-carrier-protein] dehydratase (n-C10:0) (EC 4.2.1.59), encoded by fabZ.
- H+ + NADH + Trans-Dec-2-enoyl-[acyl-carrier protein] => Decanoyl-ACP (n-C10:0ACP) + NAD+ in the cytosol. Enoyl-[acyl-carrier-protein] reductase (NADH) (n-C10:0) (EC 2.3.1.-), encoded by fabK.
- Decanoyl-ACP (n-C10:0ACP) + H+ + Malonyl-[acyl-carrier protein] => 3-Oxododecanoyl-[acyl-carrier protein] + Acyl carrier protein + CO2 in the cytosol. 3-oxoacyl-[acyl-carrier-protein] synthase (n-C12:0) (EC 2.3.1.86), encoded by BQ5375_RS13290 or fabF.
- 3-Oxododecanoyl-[acyl-carrier protein] + H+ + NADPH <=> (R)-3-Hydroxydodecanoyl-[acyl-carrier protein] + NADP+ in the cytosol. 3-oxoacyl-[acyl-carrier-protein] reductase (n-C12:0) (EC 2.3.1.86), encoded by BQ5375_RS11135 or fabG.
- (R)-3-Hydroxydodecanoyl-[acyl-carrier protein] => H2O + Trans-Dodec-2-enoyl-[acyl-carrier protein] in the cytosol. 3-hydroxyacyl-[acyl-carrier-protein] dehydratase (n-C12:0) (EC 4.2.1.59), encoded by fabZ.
- H+ + NADH + Trans-Dodec-2-enoyl-[acyl-carrier protein] => Dodecanoyl-ACP (n-C12:0ACP) + NAD+ in the cytosol. Enoyl-[acyl-carrier-protein] reductase (NADH) (n-C12:0) (EC 2.3.1.-), encoded by fabK.
- Dodecanoyl-ACP (n-C12:0ACP) + H+ + Malonyl-[acyl-carrier protein] => 3-Oxotetradecanoyl-[acyl-carrier protein] + Acyl carrier protein + CO2 in the cytosol. 3-oxoacyl-[acyl-carrier-protein] synthase (n-C14:0) (EC 2.3.1.86), encoded by BQ5375_RS13290 or fabF.
- 3-Oxotetradecanoyl-[acyl-carrier protein] + H+ + NADPH <=> (R)-3-Hydroxytetradecanoyl-[acyl-carrier protein] + NADP+ in the cytosol. 3-oxoacyl-[acyl-carrier-protein] reductase (n-C14:0) (EC 2.3.1.86), encoded by BQ5375_RS11135 or fabG.
- (R)-3-Hydroxytetradecanoyl-[acyl-carrier protein] => H2O + Trans-Tetradec-2-enoyl-[acyl-carrier protein] in the cytosol. 3-hydroxyacyl-[acyl-carrier-protein] dehydratase (n-C14:0) (EC 4.2.1.59), encoded by fabZ.
- H+ + NADH + Trans-Tetradec-2-enoyl-[acyl-carrier protein] => Myristoyl-ACP (n-C14:0ACP) + NAD+ in the cytosol. Enoyl-[acyl-carrier-protein] reductase (NADH) (n-C14:0) (EC 2.3.1.-), encoded by fabK.
- H+ + Malonyl-[acyl-carrier protein] + Myristoyl-ACP (n-C14:0ACP) => 3-Oxohexadecanoyl-[acyl-carrier protein] + Acyl carrier protein + CO2 in the cytosol. 3-oxoacyl-[acyl-carrier-protein] synthase (n-C16:0) (EC 2.3.1.86), encoded by BQ5375_RS13290 or fabF.
- 3-Oxohexadecanoyl-[acyl-carrier protein] + H+ + NADPH <=> R-3-hydroxypalmitoyl-[acyl-carrier protein] + NADP+ in the cytosol. 3-oxoacyl-[acyl-carrier-protein] reductase (n-C16:0) (EC 2.3.1.86), encoded by BQ5375_RS11135 or fabG.
- R-3-hydroxypalmitoyl-[acyl-carrier protein] => H2O + Trans-Hexadec-2-enoyl-[acyl-carrier protein] in the cytosol. 3-hydroxyacyl-[acyl-carrier-protein] dehydratase (n-C16:0) (EC 4.2.1.59), encoded by fabZ.
- H+ + NADH + Trans-Hexadec-2-enoyl-[acyl-carrier protein] => NAD+ + Palmitoyl-ACP (n-C16:0ACP) in the cytosol. Enoyl-[acyl-carrier-protein] reductase (NADH) (n-C16:0) (EC 1.3.1.9), encoded by fabK.
- H+ + Malonyl-[acyl-carrier protein] + Palmitoyl-ACP (n-C16:0ACP) => 3-Oxooctadecanoyl-[acyl-carrier protein] + Acyl carrier protein + CO2 in the cytosol. 3-oxoacyl-[acyl-carrier-protein] synthase (n-C18:0) (EC 2.3.1.41), encoded by BQ5375_RS13290 or fabF.
- 3-Oxooctadecanoyl-[acyl-carrier protein] + H+ + NADPH <=> (R)-3-Hydroxyoctadecanoyl-[acyl-carrier protein] + NADP+ in the cytosol. 3-oxoacyl-[acyl-carrier-protein] reductase (n-C18:0) (EC 1.1.1.100), encoded by BQ5375_RS11135 or fabG.
- (R)-3-Hydroxyoctadecanoyl-[acyl-carrier protein] => H2O + Trans-octadec-2-enoyl-[acyl-carrier protein] in the cytosol. 3-hydroxyacyl-[acyl-carrier-protein] dehydratase (n-C18:0) (EC 4.2.1.61), encoded by fabZ.
- H+ + NADH + Trans-octadec-2-enoyl-[acyl-carrier protein] => NAD+ + Octadecanoyl-ACP (n-C18:0ACP) in the cytosol. Enoyl-[acyl-carrier-protein] reductase (NADH) (n-C18:0) (EC 1.3.1.9), encoded by fabK.
- Acyl carrier protein + ATP + Tetradecanoate (n-C14:0) => AMP + Myristoyl-ACP (n-C14:0ACP) + Diphosphate in the cytosol. Acyl-[acyl-carrier-protein] synthetase (n-C14:0) (EC 6.2.1.20), no gene assigned.
- Acyl carrier protein + ATP + Hexadecanoate (n-C16:0) => AMP + Palmitoyl-ACP (n-C16:0ACP) + Diphosphate in the cytosol. Acyl-[acyl-carrier-protein] synthetase  (n-C16:0) (EC 6.2.1.20), no gene assigned.
- Acyl carrier protein + ATP + Hexadecenoate (n-C16:1) => AMP + Cis-hexadec-9-enoyl-[acyl-carrier protein] (n-C16:1) + Diphosphate in the cytosol. Acyl-[acyl-carrier-protein] synthetase  (n-C16:1), no gene assigned.
- H+ + Cis-hexadec-9-enoyl-[acyl-carrier protein] (n-C16:1) + Malonyl-[acyl-carrier protein] => 3-oxo-cis-vacc-11-enoyl-[acyl-carrier protein] + Acyl carrier protein + CO2 in the cytosol. 3-oxoacyl-[acyl-carrier-protein] synthase (n-C18:1) (EC 2.3.1.179), encoded by BQ5375_RS13290 or fabF.
- 3-oxo-cis-vacc-11-enoyl-[acyl-carrier protein] + H+ + NADPH => (R)-3-hydroxy-cis-vacc-11-enoyl-[acyl-carrier protein] + NADP+ in the cytosol. 3-oxoacyl-[acyl-carrier-protein] reductase (n-C18:1) (EC 1.1.1.100), encoded by BQ5375_RS11135 or fabG.
- (R)-3-hydroxy-cis-vacc-11-enoyl-[acyl-carrier protein] => H2O + Trans-3-cis-11-vacceoyl-[acyl-carrier protein] in the cytosol. 3-hydroxyacyl-[acyl-carrier-protein] dehydratase (n-C18:1) (EC 4.2.1.61), encoded by fabZ.
- H+ + NADH + Trans-3-cis-11-vacceoyl-[acyl-carrier protein] => NAD+ + Cis-octadec-11-enoyl-[acyl-carrier protein] (n-C18:1) in the cytosol. Enoyl-[acyl-carrier-protein] reductase (NADH) (n-C18:1) (EC 1.3.1.9), encoded by fabK.
- Acyl carrier protein + ATP + Dodecanoate (n-C12:0) => AMP + Dodecanoyl-ACP (n-C12:0ACP) + Diphosphate in the cytosol. Acyl-[acyl-carrier-protein] synthetase  (n-C12:0) (EC 6.2.1.), no gene assigned.
- Trans-Dec-2-enoyl-[acyl-carrier protein] <=> Cis-dec-3-enoyl-[acyl-carrier protein] (n-C10:1) in the cytosol. Trans-2-decenoyl-ACP isomerase, no gene assigned.
- Cis-dec-3-enoyl-[acyl-carrier protein] (n-C10:1) + H+ + Malonyl-[acyl-carrier protein] => 3-oxo-cis-dodec-5-enoyl-[acyl-carrier protein] + Acyl carrier protein + CO2 in the cytosol. 3-oxoacyl-[acyl-carrier-protein] synthase (n-C12:1) (EC 2.3.1.41), encoded by BQ5375_RS13290 or fabF.
- 3-oxo-cis-dodec-5-enoyl-[acyl-carrier protein] + H+ + NADPH => (R)-3-hydroxy-cis-dodec-5-enoyl-[acyl-carrier protein] + NADP+ in the cytosol. 3-oxoacyl-[acyl-carrier-protein] reductase (n-C12:1) (EC 1.1.1.100), encoded by BQ5375_RS11135 or fabG.
- (R)-3-hydroxy-cis-dodec-5-enoyl-[acyl-carrier protein] => H2O + Trans-3-cis-5-dodecenoyl-[acyl-carrier protein] in the cytosol. 3-hydroxyacyl-[acyl-carrier-protein] dehydratase (n-C12:1) (EC 4.2.1.61), encoded by fabZ.
- H+ + NADH + Trans-3-cis-5-dodecenoyl-[acyl-carrier protein] => Cis-dodec-5-enoyl-[acyl-carrier protein] (n-C12:1) + NAD+ in the cytosol. Enoyl-[acyl-carrier-protein] reductase (NADH) (n-C12:1) (EC 1.3.1.9), encoded by fabK.
- Cis-dodec-5-enoyl-[acyl-carrier protein] (n-C12:1) + H+ + Malonyl-[acyl-carrier protein] => 3-oxo-cis-myristol-7-eoyl-[acyl-carrier protein] + Acyl carrier protein + CO2 in the cytosol. 3-oxoacyl-[acyl-carrier-protein] synthase (n-C14:1) (EC 2.3.1.41), encoded by BQ5375_RS13290 or fabF.
- 3-oxo-cis-myristol-7-eoyl-[acyl-carrier protein] + H+ + NADPH => (R)-3-hydroxy-cis-myristol-7-eoyl-[acyl-carrier protein] + NADP+ in the cytosol. 3-oxoacyl-[acyl-carrier-protein] reductase (n-C14:1) (EC 1.1.1.100), encoded by BQ5375_RS11135 or fabG.
- (R)-3-hydroxy-cis-myristol-7-eoyl-[acyl-carrier protein] => H2O + Trans-3-cis-7-myristoleoyl-[acyl-carrier protein] in the cytosol. 3-hydroxyacyl-[acyl-carrier-protein] dehydratase (n-C14:1) (EC 4.2.1.61), encoded by fabZ.
- H+ + NADH + Trans-3-cis-7-myristoleoyl-[acyl-carrier protein] => NAD+ + Cis-tetradec-7-enoyl-[acyl-carrier protein] (n-C14:1) in the cytosol. Enoyl-[acyl-carrier-protein] reductase (NADH) (n-C14:1) (EC 1.3.1.9), encoded by fabK.
- H+ + Malonyl-[acyl-carrier protein] + Cis-tetradec-7-enoyl-[acyl-carrier protein] (n-C14:1) => 3-oxo-cis-palm-9-eoyl-[acyl-carrier protein] + Acyl carrier protein + CO2 in the cytosol. 3-oxoacyl-[acyl-carrier-protein] synthase (n-C16:1) (EC 2.3.1.41), encoded by BQ5375_RS13290 or fabF.
- 3-oxo-cis-palm-9-eoyl-[acyl-carrier protein] + H+ + NADPH => (R)-3-hydroxy-cis-palm-9-eoyl-[acyl-carrier protein] + NADP+ in the cytosol. 3-oxoacyl-[acyl-carrier-protein] reductase (n-C16:1) (EC 1.1.1.100), encoded by BQ5375_RS11135 or fabG.
- (R)-3-hydroxy-cis-palm-9-eoyl-[acyl-carrier protein] => H2O + Trans-3-cis-9-palmitoleoyl-[acyl-carrier protein] in the cytosol. 3-hydroxyacyl-[acyl-carrier-protein] dehydratase (n-C16:1) (EC 4.2.1.61), encoded by fabZ.
- H+ + NADH + Trans-3-cis-9-palmitoleoyl-[acyl-carrier protein] => Cis-hexadec-9-enoyl-[acyl-carrier protein] (n-C16:1) + NAD+ in the cytosol. Enoyl-[acyl-carrier-protein] reductase (NADH) (n-C16:1) (EC 1.3.1.9), encoded by fabK.
- H2O + Octanoyl-ACP (n-C8:0ACP) => Acyl carrier protein + H+ + Octanoate (n-C8:0) in the cytosol. Fatty-acyl-ACP hydrolase (EC 3.1.2.21), no gene assigned.
- 2 D-Alanine + ATP <=> ADP + D-Alanyl-D-alanine + H+ + Phosphate in the cytosol. D-alanine-D-alanine ligase (reversible) (EC 6.3.2.4), encoded by BQ5375_RS05735.
- D-Alanyl-D-alanine + ATP + UDP-N-acetylmuramoyl-L-alanyl-D-gamma-glutamyl-meso-2,6-diaminopimelate => ADP + H+ + Phosphate + UDP-N-acetylmuramoyl-L-alanyl-D-glutamyl-meso-2,6-diaminopimeloyl-D-alanyl-D-alanine in the cytosol. UDP-N-acetylmuramoyl-L-alanyl-D-glutamyl-meso-2,6-diaminopimeloyl-D-alanyl-D-alanine synthetase (EC 6.3.2.10), encoded by BQ5375_RS11665.
- Undecaprenyl phosphate + UDP-N-acetylmuramoyl-L-alanyl-D-glutamyl-meso-2,6-diaminopimeloyl-D-alanyl-D-alanine => Undecaprenyl-diphospho-N-acetylmuramoyl-L-alanyl-D-glutamyl-meso-2,6-diaminopimeloyl-D-alanyl-D-alanine + UMP in the cytosol. Phospho-N-acetylmuramoyl-pentapeptide-transferase (meso-2,6-diaminopimelate) (EC 2.7.8.13), encoded by mraY.
- UDP-N-acetyl-D-glucosamine + Undecaprenyl-diphospho-N-acetylmuramoyl-L-alanyl-D-glutamyl-meso-2,6-diaminopimeloyl-D-alanyl-D-alanine => H+ + Undecaprenyl-diphospho-N-acetylmuramoyl-(N-acetylglucosamine)-L-ala-D-glu-meso-2,6-diaminopimeloyl-D-ala-D-ala + UDP in the cytosol. UDP-N-acetylglucosamine-N-acetylmuramyl-(pentapeptide)pyrophosphoryl-undecaprenol N-acetylglucosamine transferase (EC 2.4.1.227), encoded by murG.
- ATP [cytosol] + CoA [cytosol] + Dodecanoate (n-C12:0) [periplasm] + H+ [periplasm] => AMP [cytosol] + Dodecanoyl-CoA (n-C12:0CoA) [cytosol] + H+ [cytosol] + Diphosphate [cytosol]. Fatty-acid-CoA ligase (dodecanoate transport via vectoral Co-A coupling), no gene assigned.
- Dodecanoyl-CoA (n-C12:0CoA) + H2O => CoA + Dodecanoate (n-C12:0) + H+ in the cytosol. Fatty-acid-CoA thioesterase (dodecanoate) (EC 3.1.2.2), no gene assigned.
- ATP [cytosol] + CoA [cytosol] + H+ [periplasm] + Tetradecenoate (n-C14:1) [periplasm] => AMP [cytosol] + H+ [cytosol] + Diphosphate [cytosol] + Tetradecenoyl-CoA (n-C14:1CoA) [cytosol]. Fatty-acid-CoA ligase (tetradecenoate transport via vectoral Co-A coupling), no gene assigned.
- H2O + Tetradecenoyl-CoA (n-C14:1CoA) => CoA + H+ + Tetradecenoate (n-C14:1) in the cytosol. Fatty-acid-CoA thioesterase (tetradecenoate), no gene assigned.
- ATP [cytosol] + CoA [cytosol] + H+ [periplasm] + Hexadecenoate (n-C16:1) [periplasm] => AMP [cytosol] + H+ [cytosol] + Hexadecenoyl-CoA (n-C16:1CoA) [cytosol] + Diphosphate [cytosol]. Fatty-acid-CoA ligase (hexadecenoate transport via vectoral Co-A coupling), no gene assigned.
- H2O + Hexadecenoyl-CoA (n-C16:1CoA) => CoA + H+ + Hexadecenoate (n-C16:1) in the cytosol. Fatty-acid-CoA thioesterase (hexadecenoate), no gene assigned.
- ATP [cytosol] + CoA [cytosol] + H+ [periplasm] + Octadecanoate (n-C18:0) [periplasm] => AMP [cytosol] + H+ [cytosol] + Diphosphate [cytosol] + Stearoyl-CoA (n-C18:0CoA) [cytosol]. Fatty-acid-CoA ligase (octadecanoate transport via vectoral Co-A coupling), no gene assigned.
- H2O + Stearoyl-CoA (n-C18:0CoA) => CoA + H+ + Octadecanoate (n-C18:0) in the cytosol. Fatty-acid-CoA thioesterase (octadecanoate) (EC 3.1.2.2), no gene assigned.
- Acetyl-CoA + D-Glucosamine 1-phosphate => N-Acetyl-D-glucosamine 1-phosphate + CoA + H+ in the cytosol. Glucosamine-1-phosphate N-acetyltransferase (EC 2.3.1.157), encoded by BQ5375_RS13585 or WP_076917346.1.
- N-Acetyl-D-glucosamine 1-phosphate + H+ + UTP => Diphosphate + UDP-N-acetyl-D-glucosamine in the cytosol. UDP-N-acetylglucosamine diphosphorylase (EC 2.7.7.23), encoded by BQ5375_RS13585 or WP_076917346.1.
- Phosphoenolpyruvate + UDP-N-acetyl-D-glucosamine => Phosphate + UDP-N-acetyl-3-O-(1-carboxyvinyl)-D-glucosamine in the cytosol. UDP-N-acetylglucosamine 1-carboxyvinyltransferase (EC 2.5.1.7), encoded by BQ5375_RS04010 or murA.
- H+ + NADPH + UDP-N-acetyl-3-O-(1-carboxyvinyl)-D-glucosamine => NADP+ + UDP-N-acetylmuramate in the cytosol. UDP-N-acetylenolpyruvoylglucosamine reductase (EC 1.3.1.98), encoded by murB.
- L-Alanine + ATP + UDP-N-acetylmuramate => ADP + H+ + Phosphate + UDP-N-acetylmuramoyl-L-alanine in the cytosol. UDP-N-acetylmuramoyl-L-alanine synthetase (EC 6.3.2.8), encoded by murC.
- ATP + D-Glutamate + UDP-N-acetylmuramoyl-L-alanine => ADP + H+ + Phosphate + UDP-N-acetylmuramoyl-L-alanyl-D-glutamate in the cytosol. UDP-N-acetylmuramoyl-L-alanyl-D-glutamate synthetase (EC 6.3.2.9), encoded by murD.
- Meso-2,6-Diaminoheptanedioate + ATP + UDP-N-acetylmuramoyl-L-alanyl-D-glutamate => ADP + H+ + Phosphate + UDP-N-acetylmuramoyl-L-alanyl-D-gamma-glutamyl-meso-2,6-diaminopimelate in the cytosol. UDP-N-acetylmuramoyl-L-alanyl-D-glutamyl-meso-2,6-diaminopimelate synthetase (EC 6.3.2.13), encoded by WP_083687615.1.
- D-Glucose 1-phosphate + H+ + UTP => Diphosphate + UDPglucose in the cytosol. UTP-glucose-1-phosphate uridylyltransferase (irreversible) (EC 2.7.7.9), encoded by galU.
- H2O + 2 NAD+ + UDPglucose => 3 H+ + 2 NADH + UDP-D-glucuronate in the cytosol. UDPglucose 6-dehydrogenase (EC 1.1.1.22), encoded by BQ5375_RS13595.
- D-Fructose 6-phosphate + L-Glutamine => D-Glucosamine 6-phosphate + L-Glutamate in the cytosol. Glutamine-fructose-6-phosphate transaminase (EC 2.6.1.16), encoded by BQ5375_RS07570.
- D-Glucosamine 1-phosphate <=> D-Glucosamine 6-phosphate in the cytosol. Phosphoglucosamine mutase (EC 5.4.2.10), encoded by glmM.
- D-Glutamate <=> L-Glutamate in the cytosol. Glutamate racemase (EC 5.1.1.3), encoded by murI.
- H2O + Two linked disacharide pentapeptide and tripeptide murein units (uncrosslinked, middle of chain) => D-Alanine + Two linked disacharide tetrapeptide and tripeptide murein units (uncrosslinked, middle of chain) in the extracellular space. Murein D,D-carboxypeptidase (murein5p3p) (periplasm) (EC 3.4.16.4), encoded by BQ5375_RS02500 or BQ5375_RS06075.
- 2 Undecaprenyl-diphospho-N-acetylmuramoyl-(N-acetylglucosamine)-L-ala-D-glu-meso-2,6-diaminopimeloyl-D-ala-D-ala => 2 H+ + Two linked disacharide pentapeptide murein units (uncrosslinked, middle of chain) + 2 Undecaprenyl diphosphate in the extracellular space. Murein polymerizing transglycosylase, encoded by WP_083687544.1.
- Two linked disacharide pentapeptide murein units (uncrosslinked, middle of chain) => D-Alanine + Two disacharide linked murein units, pentapeptide crosslinked tetrapeptide (A2pm->D-ala) (middle of chain) in the extracellular space. Murein crosslinking transpeptidase 1A:(A2pm->D-ala) (periplasm), encoded by WP_083687544.1.
- H2O + Two disacharide linked murein units, pentapeptide crosslinked tetrapeptide (A2pm->D-ala) (middle of chain) => D-Alanine + Two disacharide linked murein units, tetrapeptide corsslinked tetrapeptide (A2pm->D-ala) (middle of chain) in the extracellular space. Murein D,D-carboxypeptidase (murein5px4p) (periplasm) (EC 3.4.16.4), encoded by BQ5375_RS02500 or BQ5375_RS06075.
- Two linked disacharide pentapeptide murein units (uncrosslinked, middle of chain) => D-Alanyl-D-alanine + Two disacharide linked murein units, pentapeptide corsslinked tripeptide (A2pm->A2pm) (middle of chain) in the extracellular space. Murein crosslinking transpeptidase 1B:(A2pm->A2pm) (periplasm), encoded by WP_083687544.1.
- H2O + Two linked disacharide pentapeptide murein units (uncrosslinked, middle of chain) => D-Alanine + Two linked disacharide pentapeptide and tetrapeptide murein units (uncrosslinked, middle of chain) in the extracellular space. Murein D,D-carboxypeptidase (murein5p5p) (periplasm) (EC 3.4.16.4), encoded by BQ5375_RS02500 or BQ5375_RS06075.
- H2O + Two linked disacharide pentapeptide and tetrapeptide murein units (uncrosslinked, middle of chain) => D-Alanine + Two linked disacharide tetrapeptide murein units (uncrosslinked, middle of chain) in the extracellular space. Murein D,D-carboxypeptidase (murein5p4p) (periplasm) (EC 3.4.16.4), encoded by BQ5375_RS02500 or BQ5375_RS06075.
- Two linked disacharide pentapeptide murein units (uncrosslinked, middle of chain) + Undecaprenyl-diphospho-N-acetylmuramoyl-(N-acetylglucosamine)-L-ala-D-glu-meso-2,6-diaminopimeloyl-D-ala-D-ala => H+ + Three linked disacharide pentapeptide murein units (uncrosslinked, middle of chain) + Undecaprenyl diphosphate in the extracellular space. Murein polymerizing transglycosylase 2 (three linked units), encoded by WP_083687544.1.
- Three linked disacharide pentapeptide murein units (uncrosslinked, middle of chain) => 2 D-Alanine + Three disacharide linked murein units (pentapeptide crosslinked tetrapeptide (A2pm->D-ala) tetrapeptide corsslinked tetrapeptide (A2pm->D-ala)) (middle of chain) in the extracellular space. Murein crosslinking transpeptidase 1A:(A2pm->D-ala) (periplasm), encoded by WP_083687544.1.
- H2O + Three disacharide linked murein units (pentapeptide crosslinked tetrapeptide (A2pm->D-ala) tetrapeptide corsslinked tetrapeptide (A2pm->D-ala)) (middle of chain) => D-Alanine + Three disacharide linked murein units (tetrapeptide crosslinked tetrapeptide (A2pm->D-ala) & tetrapeptide corsslinked tetrapeptide (A2pm->D-ala)) (middle of chain) in the extracellular space. Murein D,D-carboxypeptidase (murein5px4px4p) (periplasm) (EC 3.4.16.4), encoded by BQ5375_RS02500 or BQ5375_RS06075.
- H2O + Undecaprenyl diphosphate => H+ + Phosphate + Undecaprenyl phosphate in the extracellular space. Undecaprenyl-diphosphatase (periplasm), encoded by BQ5375_RS10840.
- H2O + Undecaprenyl diphosphate => H+ + Phosphate + Undecaprenyl phosphate in the cytosol. Undecaprenyl-diphosphatase, encoded by BQ5375_RS10840 or BQ5375_RS09135.

Genes: fabZ, BQ5375_RS11135, fabG, BQ5375_RS13290, fabF, BQ5375_RS05735, fabK, BQ5375_RS13585, WP_076917346.1, galU, BQ5375_RS07570, murI, WP_083687544.1, BQ5375_RS02500, BQ5375_RS06075, mraY, glmM, WP_083687615.1, BQ5375_RS04010, murA, murG, murD, murC, murB, BQ5375_RS10840, BQ5375_RS09135, BQ5375_RS13595, BQ5375_RS11665